(R)-pantothenate biosynthesis in Sulfurihydrogenibium azorense Az-Fu1

Class: Cofactor biosynthesis. Proteins placed by automatic annotation (unreviewed entries).

Sub-pathway: (R)-pantoate from 3-methyl-2-oxobutanoate
Step 1 of 2: 3-methyl-2-oxobutanoate hydroxymethyltransferase (EC 2.1.2.11). Genes: panB (SULAZ_1392, C1DW72)
  (6R)-5,10-methylene-5,6,7,8-tetrahydrofolate + 3-methyl-2-oxobutanoate + H2O = 2-dehydropantoate + (6S)-5,6,7,8-tetrahydrofolate [RHEA:11824]
Step 2 of 2: 2-dehydropantoate 2-reductase (EC 1.1.1.169). Genes: panE (SULAZ_1670, C1DWZ1)
  (R)-pantoate + NADP(+) = 2-dehydropantoate + NADPH + H(+) [RHEA:16233]

Sub-pathway: beta-alanine from L-aspartate
Step 1 of 1: aspartate 1-decarboxylase (EC 4.1.1.11). Genes: panD (SULAZ_1371, C1DW51)
  L-aspartate + H(+) = beta-alanine + CO2 [RHEA:19497]

Sub-pathway: (R)-pantothenate from (R)-pantoate and beta-alanine
Step 1 of 1: pantoate--beta-alanine ligase (AMP-forming) (EC 6.3.2.1). Genes: panC (SULAZ_0018, C1DXA3)
  (R)-pantoate + beta-alanine + ATP = (R)-pantothenate + AMP + diphosphate + H(+) [RHEA:10912]
